L-homocysteine biosynthesis in Cognatiyoonia sediminum

Class: Amino-acid biosynthesis. Proteins placed by automatic annotation (unreviewed entries).

Sub-pathway: L-homocysteine from S-adenosyl-L-homocysteine
Step 1 of 1: adenosylhomocysteinase (EC 3.13.2.1). Genes: ahcY (SAMN05444003_2252, A0A1M5QPW6)
  S-adenosyl-L-homocysteine + H2O = L-homocysteine + adenosine [RHEA:21708]
